Betaine biosynthesis via choline pathway in Pseudomonas viridiflava ICMP 13104

Class: Amine and polyamine biosynthesis. Proteins placed by automatic annotation (unreviewed entries).

Sub-pathway: betaine from betaine aldehyde
Step 1 of 1: betaine-aldehyde dehydrogenase (EC 1.2.1.8); choline dehydrogenase (EC 1.1.99.1). Genes: betA (AO067_05650, A0A0W0H4X4)
  betaine aldehyde + NAD(+) + H2O = glycine betaine + NADH + 2 H(+) [RHEA:15305]
  choline + A = betaine aldehyde + AH2 [RHEA:17433]
Step 1 of 1: betaine-aldehyde dehydrogenase (EC 1.2.1.8). Genes: betB (AO067_05645, A0A0W0H4V5)
  betaine aldehyde + NAD(+) + H2O = glycine betaine + NADH + 2 H(+) [RHEA:15305]
  betaine aldehyde + NADP(+) + H2O = glycine betaine + NADPH + 2 H(+) [RHEA:30067]

Not placed at a step:
Other members. Genes: betI (AO067_05640, A0A0W0H4Z6)
